Organism: Mus musculus (translated from human by orthology)
Evidence: text mining, prediction, high-throughput screens or automatic expansion of pathway diagrams; not curated as such by hand

Text-mined or predicted regulation:
1. Ctcf (Transcriptional repressor CTCF) regulates transcription of [this gene product] [PAZAR, DoRothEA confidence D; PMID 20219941]
2. Hnf4a (Hepatocyte nuclear factor 4-alpha) regulates transcription of [this gene product] [PAZAR, DoRothEA confidence D; PMID 21646355]
3. Transcription factors without a cited paper, each regulates transcription of [this gene product]: Egr1, Runx1 [PAZAR, DoRothEA confidence D]; Setdb1, Znf263 [ReMap, DoRothEA confidence D]

Target: Mmel1
Identifier: B1AS15